Glutathione metabolism in Novosphingobium ginsenosidimutans

Class: Sulfur metabolism. Proteins placed by automatic annotation (unreviewed entries).

Member: glutathione gamma-glutamate hydrolase (EC 3.4.19.13); gamma-glutamyltransferase (EC 2.3.2.2). Genes: ggt (FRF71_01140, A0A5B8S139)
  an S-substituted glutathione + H2O = an S-substituted L-cysteinylglycine + L-glutamate [RHEA:59468]
  glutathione + H2O = L-cysteinylglycine + L-glutamate [RHEA:28807]
  an N-terminal (5-L-glutamyl)-[peptide] + an alpha-amino acid = 5-L-glutamyl amino acid + an N-terminal L-alpha-aminoacyl-[peptide] [RHEA:23904]
